# Lipid metabolism > glycerolipid biosynthesis > phosphatidylcholine > aminoalcohol phosphotransferase

Organism: Solanum tuberosum
Source: MapMan bin assignment (PLAZA 5.0)

Genes assigned to this bin (2):
- PGSC0003DMG400007515
- PGSC0003DMG400042537

Identifier: 5.2.5.4
Parent bin: Lipid metabolism > glycerolipid biosynthesis > phosphatidylcholine
